Pathway: ABC transporters - Polynucleobacter asymbioticus
KEGG pathway pnu02010
Organism: Polynucleobacter asymbioticus (Prokaryotes > Bacteria > Betaproteobacteria > Polynucleobacter)
Derived from the reference map by orthology, which does not show that the pathway is active here.
Class: Environmental Information Processing > Membrane transport

Interactions and regulation (reference wiring, genes placed by orthology)
- Orthophosphate is linked to the complex of Pnuc_1599 [pstB] + Pnuc_1600 [pstA] + Pnuc_1601 [pstC] + Pnuc_1146 [pstS] (relation type not given).
- Tungstate is linked to the complex of Pnuc_1393 [tupC] + Pnuc_1392 [tupB] + Pnuc_1336 [tupA] (relation type not given).
- Nitrate/Nitrite/Cyanate is linked to the complex of Pnuc_0995 [nrtC] + Pnuc_0996 [nrtB] + Pnuc_0997 [nrtA] (relation type not given).
- Lipopolysaccharide is linked to the complex of Pnuc_0319 [wzt] + Pnuc_0318 [wzm] (relation type not given).
- L-Glutamate/L-Aspartate is linked to the complex of Pnuc_0987 [gltL] + Pnuc_0989 [gltJ] + Pnuc_0988 [gltK] + Pnuc_0990 [gltI] (relation type not given).
- Molybdate is linked to the complex of Pnuc_0781 [modC] + Pnuc_0782 [modB] + Pnuc_1640 [modA] (relation type not given).
- Lipoprotein is linked to the complex of Pnuc_1467 [lolD] + Pnuc_1468 [lolC_E_F] (relation type not given).
- Lipopolysaccharide is linked to the complex of Pnuc_1911 [lptB] + Pnuc_0621 [lptG] + Pnuc_0622 [lptF] (relation type not given).
- Heme is linked to the complex of Pnuc_1518 [ccmA] + Pnuc_1517 [ccmB] + Pnuc_1516 [ccmC] (relation type not given).
- L-Valine/L-Leucine/L-Isoleucine is linked to the complex of Pnuc_0357 [livG] + Pnuc_0010 [livM] (relation type not given).
- Urea is linked to the complex of Pnuc_1198 [urtE] + Pnuc_1199 [urtD] + Pnuc_1200 [urtC] + Pnuc_1201 [urtB] + Pnuc_1202 [urtA] (relation type not given).
- Phospholipid is linked to the complex of Pnuc_0097 [mlaE] + Pnuc_0100 [mlaC] + Pnuc_0101 [mlaB] (relation type not given).

Genes
- Pnuc_0357: amino acid/amide ABC transporter ATP-binding protein 1, HAAT family / amino acid/amide ABC transporter membrane protein 2, HAAT family [K01995]
- Pnuc_0010: amino acid/amide ABC transporter membrane protein 2, HAAT family [K01998]
- Pnuc_0781: molybdate transport system ATP-binding protein [K02017; EC 7.3.2.5]
- Pnuc_0782: molybdate transport system permease protein [K02018]
- Pnuc_1640: extracellular solute-binding protein, family 1 [K02020]
- Pnuc_1599: phosphate transport system ATP-binding protein [K02036; EC 7.3.2.1]
- Pnuc_1601: phosphate transport system permease protein [K02037]
- Pnuc_1600: phosphate transport system permease protein [K02038]
- Pnuc_1146: phosphate ABC transporter substrate-binding protein, PhoT family [K02040]
- Pnuc_0097: protein of unknown function DUF140 [K02066]
- Pnuc_1518: heme exporter protein A [K02193; EC 7.6.2.5]
- Pnuc_1517: heme exporter protein B [K02194]
- Pnuc_1516: heme exporter protein C [K02195]
- Pnuc_1515: heme exporter protein D [K02196]
- Pnuc_1336: tungstate transport system substrate-binding protein [K05772]
- Pnuc_1392: tungstate transport system permease protein [K05773]
- Pnuc_1393: tungstate transport system ATP-binding protein [K06857; EC 7.3.2.6]
- Pnuc_1911: lipopolysaccharide export system ATP-binding protein [K06861; EC 7.5.2.5]
- Pnuc_0622: lipopolysaccharide export system permease protein [K07091]
- Pnuc_0101: phospholipid transport system transporter-binding protein [K07122]
- Pnuc_0100: phospholipid transport system substrate-binding protein [K07323]
- Pnuc_0318: homopolymeric O-antigen transport system permease protein [K09690]
- Pnuc_0319: homopolymeric O-antigen transport system ATP-binding protein [K09691; EC 7.5.2.14]
- Pnuc_1468: lipoprotein-releasing system permease protein [K09808]
- Pnuc_1467: lipoprotein-releasing system ATP-binding protein [K09810; EC 7.6.2.-]
- Pnuc_0990: glutamate/aspartate transport system substrate-binding protein [K10001]
- Pnuc_0988: glutamate/aspartate transport system permease protein [K10002]
- Pnuc_0989: glutamate/aspartate transport system permease protein [K10003]
- Pnuc_0987: glutamate/aspartate transport system ATP-binding protein [K10004; EC 7.4.2.1]
- Pnuc_0610: ATP-binding cassette, subfamily B, bacterial MsbA [K11085; EC 7.5.2.6]
- Pnuc_0621: lipopolysaccharide export system permease protein [K11720]
- Pnuc_1202: urea transport system substrate-binding protein [K11959]
- Pnuc_1201: urea transport system permease protein [K11960]
- Pnuc_1200: urea transport system permease protein [K11961]
- Pnuc_1199: urea transport system ATP-binding protein [K11962]
- Pnuc_1198: urea transport system ATP-binding protein [K11963]
- Pnuc_1237: microcin C transport system substrate-binding protein [K13893]
- Pnuc_1236: microcin C transport system permease protein [K13894]
- Pnuc_1235: microcin C transport system permease protein [K13895]
- Pnuc_1234: microcin C transport system ATP-binding protein [K13896]
- Pnuc_0997: ABC transporter nitrate-binding protein [K15576]
- Pnuc_0996: nitrate/nitrite transport system permease protein [K15577]
- Pnuc_0995: nitrate/nitrite transport system ATP-binding protein [K15578; EC 7.3.2.4]
- Pnuc_1890: ATP-binding cassette, subfamily B, heavy metal transporter [K24821]
